RNA biosynthesis > RNA polymerase II-dependent transcription > transcription co-activation > SAGA complex > HAT histone acetyltransferase module
Petunia axillaris, MapMan bin assignment (PLAZA 5.0)

Identifier: 15.3.4.3.1
Parent bin: RNA biosynthesis > RNA polymerase II-dependent transcription > transcription co-activation > SAGA complex
Child terms with annotated genes: RNA biosynthesis > RNA polymerase II-dependent transcription > transcription co-activation > SAGA complex > HAT histone acetyltransferase module > component GCN5/ADA4 (1); RNA biosynthesis > RNA polymerase II-dependent transcription > transcription co-activation > SAGA complex > HAT histone acetyltransferase module > component ADA2 (3); RNA biosynthesis > RNA polymerase II-dependent transcription > transcription co-activation > SAGA complex > HAT histone acetyltransferase module > component ADA3 (2); RNA biosynthesis > RNA polymerase II-dependent transcription > transcription co-activation > SAGA complex > HAT histone acetyltransferase module > component SGF29 (2)

RNA biosynthesis > RNA polymerase II-dependent transcription > transcription co-activation > SAGA complex > HAT histone acetyltransferase module > component GCN5/ADA4 (1):
Peaxi162Scf01826g00015

RNA biosynthesis > RNA polymerase II-dependent transcription > transcription co-activation > SAGA complex > HAT histone acetyltransferase module > component ADA2 (3):
Peaxi162Scf00576g00122, Peaxi162Scf00802g00244, Peaxi162Scf70695g00005

RNA biosynthesis > RNA polymerase II-dependent transcription > transcription co-activation > SAGA complex > HAT histone acetyltransferase module > component ADA3 (2):
Peaxi162Scf00173g00326, Peaxi162Scf00724g00116

RNA biosynthesis > RNA polymerase II-dependent transcription > transcription co-activation > SAGA complex > HAT histone acetyltransferase module > component SGF29 (2):
Peaxi162Scf00420g00131 Peaxi162Scf00700g00435
